Organism: Algorimicrobium echini. Proteins placed by automatic annotation (unreviewed entries).

Other members. Genes: SAMN04487989_101498 (A0A1I4Z4U7)

Pathway: alginate biosynthesis (glycan biosynthesis) in Algorimicrobium echini.
